Organism: Aquilegia oxysepala
Source: MapMan bin assignment (PLAZA 5.0)

Component CAP-D2B (1):
Aqoxy2G02952

Component CAP-G2 (1):
Aqoxy6G02647

Component CAP-H2 (1):
Aqoxy5G00784

MapMan bin: Cell cycle organisation > mitosis and meiosis > chromatin condensation > condensin II complex
Identifier: 13.3.1.3
Parent bin: Cell cycle organisation > mitosis and meiosis > chromatin condensation
Child terms with annotated genes: Cell cycle organisation > mitosis and meiosis > chromatin condensation > condensin II complex > component CAP-D2B (1); Cell cycle organisation > mitosis and meiosis > chromatin condensation > condensin II complex > component CAP-G2 (1); Cell cycle organisation > mitosis and meiosis > chromatin condensation > condensin II complex > component CAP-H2 (1)
